# Sulfur metabolism - Vibrio campbellii ATCC BAA-1116
KEGG pathway vca00920
Organism: Vibrio campbellii ATCC BAA-1116 (Prokaryotes > Bacteria > other Gammaproteobacteria > Vibrio)
The steps and any description are KEGG's general ones. This genome's genes are matched to them by orthology.
Class: Metabolism > Energy metabolism

Sulfur is an essential element for life and the metabolism of organic sulfur compounds plays an important role in the global sulfur cycle. Sulfur occurs in various oxidation states ranging from +6 in sulfate to -2 in sulfide (H2S). Sulfate reduction can occur in both an energy consuming assimilatory pathway and an energy producing dissimilatory pathway. The assimilatory pathway, which is found in a wide range of organisms, produces reduced sulfur compounds for the biosynthesis of S-containing amino acids and does not lead to direct excretion of sulfide. In the dissimilatory pathway, which is restricted to obligatory anaerobic bacterial and archaeal lineages, sulfate (or sulfur) is the terminal electron acceptor of the respiratory chain producing large quantities of inorganic sulfide. Both pathways start from the activation of sulfate by reaction with ATP to form adenylyl sulfate (APS). In the assimilatory pathway APS is converted to 3'-phosphoadenylyl sulfate (PAPS) and then reduced to sulfite, and sulfite is further reduced to sulfide by the assimilatory sulfite reductase. In the dissimilatory pathway APS is directly reduced to sulfite, and sulfite is further reduced to sulfide by the dissimilatory sulfite reductase. The capacity for oxidation of sulfur is quite widespread among bacteria and archaea, comprising phototrophs and chemolithoautotrophs. The SOX (sulfur-oxidation) system is a well-known sulfur oxidation pathway and is found in both photosynthetic and non-photosynthetic sulfur-oxidizing bacteria. Green sulfur bacteria and purple sulfur bacteria carry out anoxygenic photosynthesis with reduced sulfur compounds such as sulfide and elemental sulfur, as well as thiosulfate (in some species with the SOX system), as the electron donor for photoautotrophic growth. In some chemolithoautotrophic sulfur oxidizers (such as Thiobacillus denitrificans), it has been suggested that dissimilatory sulfur reduction enzymes operate in the reverse direction, forming a sulfur oxidation pathway from sulfite to APS and then to sulfate.

## Assimilatory sulfate reduction, sulfate => H2S (module M00176, complete in this genome)
(1) Sulfate <=> Adenylyl sulfate. ATP + Sulfate <=> Diphosphate + Adenylyl sulfate (R00529, EC 2.7.7.4). Catalysed by sulfate adenylyltransferase subunit 1: cysN (M892_09030); sulfate adenylyltransferase subunit 2: M892_09035.
(2) Adenylyl sulfate => 3'-Phosphoadenylyl sulfate. ATP + Adenylyl sulfate <=> ADP + 3'-Phosphoadenylyl sulfate (R00509, EC 2.7.1.25). Catalysed by adenylylsulfate kinase: M892_09020.
(3) 3'-Phosphoadenylyl sulfate => Sulfite. Thioredoxin + 3'-Phosphoadenylyl sulfate <=> Thioredoxin disulfide + Sulfite + Adenosine 3',5'-bisphosphate (R02021, EC 1.8.4.8). Catalysed by phosphoadenosine phosphosulfate reductase: M892_12610.
(4) Sulfite <=> Hydrogen sulfide. Hydrogen sulfide + 3 NADP+ + 3 H2O <=> Sulfite + 3 NADPH + 3 H+ (R00858, EC 1.8.1.2). Catalysed by sulfite reductase (NADPH) flavoprotein alpha-component: cysJ (M892_12600); sulfite reductase (NADPH) hemoprotein beta-component: M892_12605.

## Cysteine biosynthesis, serine => cysteine (module M00021, complete in this genome)
(1) L-Serine => O-Acetyl-L-serine. L-Serine + Acetyl-CoA <=> O-Acetyl-L-serine + CoA (R00586, EC 2.3.1.30). Catalysed by serine O-acetyltransferase: cysE (M892_11985).
(2) O-Acetyl-L-serine + Hydrogen sulfide => L-Cysteine. O-Acetyl-L-serine + Hydrogen sulfide <=> L-Cysteine + Acetate (R00897, EC 2.5.1.47). Catalysed by cysteine synthase: M892_06485.

## Further reactions
  3'-Phosphoadenylyl sulfate => Adenylyl sulfate. 3'-Phosphoadenylyl sulfate + H2O <=> Adenylyl sulfate + Orthophosphate (R00508, EC 3.1.3.7). Catalysed by 3'(2'), 5'-bisphosphate nucleotidase: M892_09775.
  O-Succinyl-L-homoserine + Hydrogen sulfide => Succinate + L-Homocysteine. O-Succinyl-L-homoserine + Hydrogen sulfide <=> L-Homocysteine + Succinate (R01288, EC 2.5.1.48). Catalysed by cystathionine gamma-synthase: M892_12380.
  Dimethyl sulfoxide => Dimethyl sulfide. Dimethyl sulfide + Menaquinone + H2O <=> Dimethyl sulfoxide + Menaquinol (R09501, EC 1.8.5.3). Catalysed by anaerobic dimethyl sulfoxide reductase subunit A: M892_00900; anaerobic dimethyl sulfoxide reductase subunit B: M892_00905; anaerobic dimethyl sulfoxide reductase subunit C: M892_00910.
  Thiosulfate => Sulfite. Thiosulfate + Cyanide ion <=> Sulfite + Thiocyanate (R01931, EC 2.8.1.1). Catalysed by thiosulfate/3-mercaptopyruvate sulfurtransferase: M892_00160, M892_05675, M892_20800; thiosulfate sulfurtransferase: M892_11305; thiosulfate sulfurtransferase: M892_19360.
  Tetrathionate => Thiosulfate. Tetrathionate + 2 e- <=> 2 Thiosulfate (R10150). Catalysed by tetrathionate reductase subunit B: M892_00545.
  L-Homoserine => O-Succinyl-L-homoserine. Succinyl-CoA + L-Homoserine <=> CoA + O-Succinyl-L-homoserine (R01777, EC 2.3.1.46). Catalysed by homoserine O-succinyltransferase/O-acetyltransferase: M892_00980.

## Compounds on the reference map, across all species
Acetate; Succinate; 3'-Phosphoadenylyl sulfate; Adenosine 3',5'-bisphosphate; Sulfate; L-Serine; Acetaldehyde; Sulfur; Sulfite; L-Cysteine; L-Homocysteine; Adenylyl sulfate; Taurine; L-Homoserine; Hydrogen sulfide; Thiosulfate; Methanethiol; Dimethyl sulfide; O-Acetyl-L-serine; O-Succinyl-L-homoserine; Trithionate; Tetrathionate; 2-(Methylthio)ethanesulfonate; S,S-Dimethyl-beta-propiothetin; 3-(Methylthio)propanoate; Dimethyl sulfone; Dimethyl sulfoxide; Methanesulfonic acid; Alkanesulfonate; S-Sulfanylglutathione; Polysulfide; 3-(Methylthio)propanoyl-CoA; 3-(Methylthio)acryloyl-CoA; Protein-trisulfide

## Modules complete in this genome
  Cysteine biosynthesis, serine => cysteine (M00021)
  Assimilatory sulfate reduction, sulfate => H2S (M00176)

## Related pathways
  Glycine, serine and threonine metabolism; Cysteine and methionine metabolism; Methane metabolism; Other carbon fixation pathways
